A KEGG organism pathway
Organism: Candidatus Hamiltonella defensa (Acyrthosiphon pisum) (Prokaryotes > Bacteria > Enterobacteria > Williamhamiltonella)
The steps and any description are KEGG's general ones. This genome's genes are matched to them by orthology.

## Reaction sequence 1
Step 1: Chorismate <=> 4-Hydroxybenzoate. 4-Hydroxybenzoate + Pyruvate <=> Chorismate (R01302, EC 4.1.3.40). Catalysed by chorismate lyase: ubiC (HDEF_1632).
Step 2: 4-Hydroxybenzoate + all-trans-Polyprenyl diphosphate => 4-Hydroxy-3-polyprenylbenzoate. all-trans-Polyprenyl diphosphate + 4-Hydroxybenzoate <=> 4-Hydroxy-3-polyprenylbenzoate + Diphosphate (R05000, EC 2.5.1.39). Catalysed by 4-hydroxybenzoate polyprenyltransferase: ubiA (HDEF_1631).
Step 3: 4-Hydroxy-3-polyprenylbenzoate => 2-Polyprenylphenol. 2-Polyprenylphenol + CO2 <=> 4-Hydroxy-3-polyprenylbenzoate (R04985, EC 4.1.1.98). Catalysed by 4-hydroxy-3-polyprenylbenzoate decarboxylase: ubiD (HDEF_2109); flavin prenyltransferase: ubiX (HDEF_0789).
Step 4: 2-Polyprenylphenol => 2-Polyprenyl-6-hydroxyphenol. 2-Polyprenylphenol + NADPH + H+ + Oxygen <=> 2-Polyprenyl-6-hydroxyphenol + NADP+ + H2O (R08768, EC 1.14.13.240). Catalysed by 2-polyprenylphenol 6-hydroxylase: HDEF_2080.
Step 5: 2-Polyprenyl-6-hydroxyphenol => 2-Polyprenyl-6-methoxyphenol. 2-Polyprenyl-6-hydroxyphenol + S-Adenosyl-L-methionine <=> 2-Polyprenyl-6-methoxyphenol + S-Adenosyl-L-homocysteine (R08769, EC 2.1.1.222). Catalysed by 2-polyprenyl-6-hydroxyphenyl methylase / 3-demethylubiquinone-9 3-methyltransferase: ubiG (HDEF_1517).
Step 6: 2-Polyprenyl-6-methoxyphenol => 2-Methoxy-6-all-trans-polyprenyl-1,4-benzoquinol. 2-Polyprenyl-6-methoxyphenol + Oxygen <=> 2-Methoxy-6-all-trans-polyprenyl-1,4-benzoquinol + H2O (R12658, EC 1.14.13.-). Catalysed by 2-octaprenyl-6-methoxyphenol hydroxylase: ubiH (HDEF_0027).
Step 7: 2-Methoxy-6-all-trans-polyprenyl-1,4-benzoquinol => 5-Methoxy-2-methyl-3-(all-trans-polyprenyl)benzene-1,4-diol. S-Adenosyl-L-methionine + 2-Methoxy-6-all-trans-polyprenyl-1,4-benzoquinol <=> S-Adenosyl-L-homocysteine + 5-Methoxy-2-methyl-3-(all-trans-polyprenyl)benzene-1,4-diol (R09737, EC 2.1.1.201). Catalysed by demethylmenaquinone methyltransferase / 2-methoxy-6-polyprenyl-1,4-benzoquinol methylase: ubiE (HDEF_1732).
Step 8: 5-Methoxy-2-methyl-3-(all-trans-polyprenyl)benzene-1,4-diol => 3-Demethylubiquinol. 5-Methoxy-2-methyl-3-(all-trans-polyprenyl)benzene-1,4-diol + Reduced acceptor + Oxygen <=> 3-Demethylubiquinol + Acceptor + H2O (R12067, EC 1.14.99.60). Catalysed by 3-demethoxyubiquinol 3-hydroxylase: ubiF (HDEF_0071).
Step 9: 3-Demethylubiquinol => Ubiquinol. S-Adenosyl-L-methionine + 3-Demethylubiquinol <=> S-Adenosyl-L-homocysteine + Ubiquinol (R12657, EC 2.1.1.64). Catalysed by 2-polyprenyl-6-hydroxyphenyl methylase / 3-demethylubiquinone-9 3-methyltransferase: ubiG.

## Further reactions
  Demethylmenaquinol => Menaquinol. Demethylmenaquinol + S-Adenosyl-L-methionine <=> Menaquinol + S-Adenosyl-L-homocysteine (R09736, EC 2.1.1.163). Catalysed by demethylmenaquinone methyltransferase / 2-methoxy-6-polyprenyl-1,4-benzoquinol methylase: ubiE.
  Links 2-Polyprenyl-3-methyl-6-methoxy-1,4-benzoquinone and 2-Polyprenyl-3-methyl-5-hydroxy-6-methoxy-1,4-benzoquinone. 2-Polyprenyl-3-methyl-6-methoxy-1,4-benzoquinone + Reduced acceptor + Oxygen <=> 2-Polyprenyl-3-methyl-5-hydroxy-6-methoxy-1,4-benzoquinone + Acceptor + H2O (R08775, EC 1.14.13.-). Catalysed by 3-demethoxyubiquinol 3-hydroxylase: ubiF.
  2-Polyprenyl-6-methoxyphenol + Oxygen <=> 2-Polyprenyl-6-methoxy-1,4-benzoquinone + H2O (R08773, EC 1.14.13.-). Catalysed by 2-octaprenyl-6-methoxyphenol hydroxylase: ubiH.
  2-Polyprenyl-6-methoxy-1,4-benzoquinone + S-Adenosyl-L-methionine <=> 2-Polyprenyl-3-methyl-6-methoxy-1,4-benzoquinone + S-Adenosyl-L-homocysteine (R08774). Catalysed by demethylmenaquinone methyltransferase / 2-methoxy-6-polyprenyl-1,4-benzoquinol methylase: ubiE.

This pathway is Ubiquinone and other terpenoid-quinone biosynthesis - Candidatus Hamiltonella defensa (Acyrthosiphon pisum).
KEGG pathway hde00130
Class: Metabolism > Metabolism of cofactors and vitamins

## Modules complete in this genome
  Ubiquinone biosynthesis, prokaryotes, chorismate (+ polyprenyl-PP) => ubiquinol (M00117)
